Pathway: RNA polymerase - Macrococcus bovicus
KEGG pathway mboc03020
Organism: Macrococcus bovicus (Prokaryotes > Bacteria > Bacilli > Macrococcus)
The steps and any description are KEGG's general ones. This genome's genes are matched to them by orthology.
Only part of this genome's gene assignments is listed here.
Class: Genetic Information Processing > Transcription

Genes:
  rpoB (QSV55_10715): DNA-directed RNA polymerase subunit beta [K03043; EC 2.7.7.6]
  rpoC (QSV55_10710): DNA-directed RNA polymerase subunit beta' [K03046; EC 2.7.7.6]
  rpoE (QSV55_10240): DNA-directed RNA polymerase subunit delta [K03048]
  rpoZ (QSV55_04725): DNA-directed RNA polymerase subunit omega [K03060; EC 2.7.7.6]
